Pathway: Propanoate metabolism - Flammeovirga yaeyamensis
KEGG pathway fya00640
Organism: Flammeovirga yaeyamensis (Prokaryotes > Bacteria > Bacteroidota > Flammeovirga)
The steps and any description are KEGG's general ones. This genome's genes are matched to them by orthology.
Class: Metabolism > Carbohydrate metabolism

## Propanoyl-CoA metabolism, propanoyl-CoA => succinyl-CoA (module M00741, partly present)
(1) Propanoyl-CoA => (S)-Methylmalonyl-CoA. ATP + Propanoyl-CoA + HCO3- <=> ADP + Orthophosphate + (S)-Methylmalonyl-CoA (R01859, EC 6.4.1.3). Catalysed by propionyl-CoA carboxylase beta subunit: KMW28_14270.
(2) (S)-Methylmalonyl-CoA <=> (R)-Methylmalonyl-CoA. (R)-Methylmalonyl-CoA <=> (S)-Methylmalonyl-CoA (R02765, EC 5.1.99.1). Catalysed by methylmalonyl-CoA/ethylmalonyl-CoA epimerase: mce (KMW28_11510).
(3) (R)-Methylmalonyl-CoA <=> Succinyl-CoA (R00833, EC 5.4.99.2). Catalysed by methylmalonyl-CoA mutase: scpA (KMW28_11480), KMW28_11485.

## Further reactions
  Propanoyl-CoA <=> Propenoyl-CoA. Electron-transferring flavoprotein + Propanoyl-CoA <=> Reduced electron-transferring flavoprotein + Propenoyl-CoA (R04432, EC 1.3.8.1). Catalysed by butyryl-CoA dehydrogenase: KMW28_02465.
  (Z)-But-2-ene-1,2,3-tricarboxylate <=> (2S,3R)-3-Hydroxybutane-1,2,3-tricarboxylate. (2S,3R)-3-Hydroxybutane-1,2,3-tricarboxylate <=> (Z)-But-2-ene-1,2,3-tricarboxylate + H2O (R04425, EC 4.2.1.99). Catalysed by aconitate hydratase 2 / 2-methylisocitrate dehydratase: KMW28_26550.
  Propanoyl-CoA <=> Propionyladenylate. Propionyladenylate + CoA <=> AMP + Propanoyl-CoA (R00926, EC 6.2.1.1). Catalysed by acetyl-CoA synthetase: acs (KMW28_08960).
  Propionyladenylate <=> Propanoate. ATP + Propanoate <=> Diphosphate + Propionyladenylate (R01354, EC 6.2.1.1). Catalysed by acetyl-CoA synthetase: acs.
  Propanoyl phosphate <=> Propanoyl-CoA. Propanoyl-CoA + Orthophosphate <=> Propanoyl phosphate + CoA (R00921, EC 2.3.1.8). Catalysed by phosphate acetyltransferase: pta (KMW28_09785).
  2-Oxobutanoate <=> Propanoyl-CoA. 2-Oxobutanoate + CoA <=> Propanoyl-CoA + Formate (R06987, EC 2.3.1.54). Catalysed by formate C-acetyltransferase: pflB (KMW28_08360).
  Enzyme N6-(dihydrolipoyl)lysine => Enzyme N6-(lipoyl)lysine. Enzyme N6-(dihydrolipoyl)lysine + NAD+ <=> Enzyme N6-(lipoyl)lysine + NADH + H+ (R07618, EC 1.8.1.4). Catalysed by dihydrolipoyl dehydrogenase: lpdA (KMW28_08995), lpdA (KMW28_19370).
  Propanoate <=> Propanoyl phosphate. ATP + Propanoate <=> ADP + Propanoyl phosphate (R01353, EC 2.7.2.1). Catalysed by acetate kinase: KMW28_09410, KMW28_09780.
  Propenoyl-CoA => Propanoyl-CoA. Propanoyl-CoA + NADP+ <=> Propenoyl-CoA + NADPH + H+ (R00919, EC 1.3.1.-). Catalysed by acrylyl-CoA reductase (NADPH): KMW28_08025.
  beta-Alanine <=> 3-Oxopropanoate. beta-Alanine + 2-Oxoglutarate <=> 3-Oxopropanoate + L-Glutamate (R00908, EC 2.6.1.19). Catalysed by 4-aminobutyrate aminotransferase: KMW28_08795.
  Acetyl-CoA => Malonyl-CoA. ATP + Acetyl-CoA + HCO3- <=> ADP + Orthophosphate + Malonyl-CoA (R00742, EC 6.4.1.2). Catalysed by acetyl-CoA carboxylase, biotin carboxylase subunit: accC (KMW28_10755); acetyl-CoA carboxylase carboxyl transferase subunit alpha: KMW28_03120; acetyl-CoA carboxylase carboxyl transferase subunit beta: KMW28_16020; acetyl-CoA carboxylase biotin carboxyl carrier protein: accB (KMW28_10760).
  Succinate <=> Succinyl-CoA. ATP + Succinate + CoA <=> ADP + Orthophosphate + Succinyl-CoA (R00405, EC 6.2.1.5). Catalysed by succinyl-CoA synthetase alpha subunit: sucD (KMW28_04180); succinyl-CoA synthetase beta subunit: sucC (KMW28_10460).
  Glycerone phosphate => Methylglyoxal. Glycerone phosphate <=> Methylglyoxal + Orthophosphate (R01016, EC 4.2.3.3). Catalysed by methylglyoxal synthase: KMW28_10960.
  Methylglyoxal => Hydroxyacetone. Methylglyoxal + NADPH + H+ <=> Hydroxyacetone + NADP+ (R02528, EC 1.1.1.-). Catalysed by NADP-dependent alcohol dehydrogenase: KMW28_18560.
  (S)-Lactaldehyde <=> Methylglyoxal. (S)-Lactaldehyde + NADP+ <=> Methylglyoxal + NADPH + H+ (R02260, EC 1.1.1.283). Catalysed by methylglyoxal/glyoxal reductase: KMW28_08145.
